# Arginine biosynthesis - Phocaeicola coprophilus
KEGG pathway pcop00220
Organism: Phocaeicola coprophilus (Prokaryotes > Bacteria > Bacteroidota > Phocaeicola)
Derived from the reference map by orthology, which does not show that the pathway is active here.
Class: Metabolism > Amino acid metabolism

## Arginine biosynthesis, glutamate => acetylcitrulline => arginine (module M00845, partly present)
1) L-Glutamate => N-Acetyl-L-glutamate. Reaction R00259. No gene is listed for this step.
2) N-Acetyl-L-glutamate => N-Acetyl-L-glutamate 5-phosphate. ATP + N-Acetyl-L-glutamate <=> ADP + N-Acetyl-L-glutamate 5-phosphate (R02649, EC 2.7.2.8). Catalysed by acetylglutamate kinase: argB (I6J50_16565).
3) N-Acetyl-L-glutamate 5-phosphate => N-Acetyl-L-glutamate 5-semialdehyde. N-Acetyl-L-glutamate 5-semialdehyde + Orthophosphate + NADP+ <=> N-Acetyl-L-glutamate 5-phosphate + NADPH + H+ (R03443, EC 1.2.1.38). Catalysed by N-acetyl-gamma-glutamyl-phosphate reductase: I6J50_13555.
4) N-Acetyl-L-glutamate 5-semialdehyde => N-Acetylornithine. N-Acetylornithine + 2-Oxoglutarate <=> N-Acetyl-L-glutamate 5-semialdehyde + L-Glutamate (R02283, EC 2.6.1.11). Catalysed by acetylornithine/N-succinyldiaminopimelate aminotransferase: I6J50_13560.
5) N-Acetylornithine + Carbamoyl phosphate => N-Acetyl-L-citrulline. Reaction R07245. No gene is listed for this step.
6) N-Acetyl-L-citrulline => L-Citrulline. N-Acetyl-L-citrulline + H2O <=> Acetate + L-Citrulline (R09107, EC 3.5.1.16). Catalysed by acetylornithine deacetylase: I6J50_16795.
7) L-Citrulline + L-Aspartate => N-(L-Arginino)succinate. ATP + L-Citrulline + L-Aspartate <=> AMP + Diphosphate + N-(L-Arginino)succinate (R01954, EC 6.3.4.5). Catalysed by argininosuccinate synthase: I6J50_13550.
8) N-(L-Arginino)succinate => L-Arginine + Fumarate. N-(L-Arginino)succinate <=> Fumarate + L-Arginine (R01086, EC 4.3.2.1). Catalysed by argininosuccinate lyase: argH (I6J50_16330).

## Ornithine-ammonia cycle (module M00978, partly present)
1) Ammonia => L-Glutamine. ATP + L-Glutamate + Ammonia <=> ADP + Orthophosphate + L-Glutamine (R00253, EC 6.3.1.2). Catalysed by glutamine synthetase: I6J50_02905, I6J50_03490.
2) L-Glutamine => Carbamoyl phosphate. 2 ATP + L-Glutamine + HCO3- + H2O <=> 2 ADP + Orthophosphate + L-Glutamate + Carbamoyl phosphate (R00575, EC 6.3.5.5). Catalysed by carbamoyl-phosphate synthase large subunit: carB (I6J50_02410), carB (I6J50_13000); carbamoyl-phosphate synthase small subunit: carA (I6J50_02405).
3) Carbamoyl phosphate => L-Citrulline. Reaction R01398. No gene is listed for this step.
4) L-Citrulline => N-(L-Arginino)succinate. Reaction R01954 (I6J50_13550), as in step 7 of module M00845.
5) N-(L-Arginino)succinate => L-Arginine. Reaction R01086 (argH), as in step 8 of module M00845.
6) L-Arginine => CO2 + Ammonia. Reaction R13308. No gene is listed for this step.

## Further reactions
- N-Acetylornithine => L-Ornithine. N-Acetylornithine + H2O <=> Acetate + L-Ornithine (R00669, EC 3.5.1.16). Catalysed by acetylornithine deacetylase: I6J50_16795.
- L-Glutamate <=> Ammonia. L-Glutamate + NADP+ + H2O <=> 2-Oxoglutarate + Ammonia + NADPH + H+ (R00248, EC 1.4.1.4). Catalysed by glutamate dehydrogenase (NADP+): I6J50_00285, gdhA (I6J50_11455).
- L-Glutamine => Ammonia. L-Glutamine + H2O <=> L-Glutamate + Ammonia (R00256, EC 6.3.5.5). Catalysed by carbamoyl-phosphate synthase large subunit: carB; carbamoyl-phosphate synthase small subunit: carA.
- 2-Oxoglutarate => L-Glutamate. L-Aspartate + 2-Oxoglutarate <=> Oxaloacetate + L-Glutamate (R00355, EC 2.6.1.1). Catalysed by aspartate aminotransferase: I6J50_03540, I6J50_11655.

## Compounds on the reference map, across all species
CO2; Ammonia; L-Glutamate; 2-Oxoglutarate; L-Aspartate; L-Arginine; L-Glutamine; L-Ornithine; Urea; Fumarate; Carbamoyl phosphate; L-Citrulline; N-Acetylornithine; N-Acetyl-L-glutamate; Urea-1-carboxylate; N-Acetyl-L-glutamate 5-semialdehyde; N-(L-Arginino)succinate; N-Acetyl-L-glutamate 5-phosphate; N-Acetyl-L-citrulline; LysW-L-glutamate; LysW-L-glutamyl 5-phosphate; LysW-L-glutamate 5-semialdehyde; LysW-L-ornithine

## Related pathways
- Citrate cycle (TCA cycle); Pyrimidine metabolism; Alanine, aspartate and glutamate metabolism; Arginine and proline metabolism; D-Amino acid metabolism; Nitrogen metabolism
